Thiamine diphosphate biosynthesis in Nocardioides cavernaquae

Class: Cofactor biosynthesis. Proteins placed by automatic annotation (unreviewed entries).

Sub-pathway: 4-amino-2-methyl-5-diphosphomethylpyrimidine from 5-amino-1-(5-phospho-D-ribosyl)imidazole
Step 2 of 3: hydroxymethylpyrimidine kinase (EC 2.7.1.49); phosphooxymethylpyrimidine kinase (EC 2.7.4.7). Genes: D4739_02650 (A0A3A5H370)
  4-amino-5-hydroxymethyl-2-methylpyrimidine + ATP = 4-amino-2-methyl-5-(phosphooxymethyl)pyrimidine + ADP + H(+) [RHEA:23096]
  4-amino-2-methyl-5-(phosphooxymethyl)pyrimidine + ATP = 4-amino-2-methyl-5-(diphosphooxymethyl)pyrimidine + ADP [RHEA:19893]

Sub-pathway: thiamine phosphate from 4-amino-2-methyl-5-diphosphomethylpyrimidine and 4-methyl-5-(2-phosphoethyl)-thiazole
Step 1 of 1: thiamine phosphate synthase (EC 2.5.1.3). Genes: thiE (D4739_02675, A0A3A5H382)
  2-[(2R,5Z)-2-carboxy-4-methylthiazol-5(2H)-ylidene]ethyl phosphate + 4-amino-2-methyl-5-(diphosphooxymethyl)pyrimidine + 2 H(+) = thiamine phosphate + CO2 + diphosphate [RHEA:47844]
  2-(2-carboxy-4-methylthiazol-5-yl)ethyl phosphate + 4-amino-2-methyl-5-(diphosphooxymethyl)pyrimidine + 2 H(+) = thiamine phosphate + CO2 + diphosphate [RHEA:47848]
  4-methyl-5-(2-phosphooxyethyl)-thiazole + 4-amino-2-methyl-5-(diphosphooxymethyl)pyrimidine + H(+) = thiamine phosphate + diphosphate [RHEA:22328]

Sub-pathway: thiamine diphosphate from thiamine phosphate
Step 1 of 1: thiamine-phosphate kinase (EC 2.7.4.16). Genes: thiL (D4739_01090, A0A3A5H2E9)
  thiamine phosphate + ATP = thiamine diphosphate + ADP [RHEA:15913]

Not placed at a step:
Member: phosphomethylpyrimidine synthase (EC 4.1.99.17). Genes: thiC (D4739_02645, A0A3A5H5U3)
  5-amino-1-(5-phospho-beta-D-ribosyl)imidazole + S-adenosyl-L-methionine = 4-amino-2-methyl-5-(phosphooxymethyl)pyrimidine + CO + 5'-deoxyadenosine + formate + L-methionine + 3 H(+) [RHEA:24840]
Member: thiazole synthase (EC 2.8.1.10). Genes: thiG (D4739_02660, A0A3A5H5M7)
  [ThiS sulfur-carrier protein]-C-terminal-Gly-aminoethanethioate + 2-iminoacetate + 1-deoxy-D-xylulose 5-phosphate = [ThiS sulfur-carrier protein]-C-terminal Gly-Gly + 2-[(2R,5Z)-2-carboxy-4-methylthiazol-5(2H)-ylidene]ethyl phosphate + 2 H2O + H(+) [RHEA:26297]
